# Chromatin organisation > post-translational histone modification > histone arginine methylation > TDRD3-TOP3B methyl-arginine reader complex > topoisomerase component TOP3b

Organism: Lactuca sativa
Source: MapMan bin assignment (PLAZA 5.0)

Genes assigned to this bin (1):
- Lsat_1_v5_gn_2_49140

Identifier: 12.3.4.3.2
Parent bin: Chromatin organisation > post-translational histone modification > histone arginine methylation > TDRD3-TOP3B methyl-arginine reader complex
